Osmoregulated periplasmic glucan (OPG) biosynthesis in Meridianimarinicoccus roseus

Class: Glycan metabolism. Proteins placed by automatic annotation (unreviewed entries).

Other members. Genes: DKT77_07510 (A0A2V2LCN2), DKT77_07505 (A0A2V2LLV3)
